GDP-L-fucose biosynthesis via de novo pathway in Sousa chinensis

Class: Nucleotide-sugar biosynthesis. Proteins placed by automatic annotation (unreviewed entries).

Other members. Genes: DBR06_SOUSAS1410129 (A0A484GQW9)
